Organism: Boechera stricta
Source: BstrictaCyc enzyme list, placed on PMN pathways by enzyme name (computationally predicted pathway/genome database)

Steps:
1. (2E,6E)-farnesyl diphosphate + 4 3-methylbut-3-en-1-yl diphosphate => all-trans-heptaprenyl diphosphate + 4 diphosphate (EC 2.5.1.30)
   enzyme: heptaprenyl diphosphate synthase, encoded by Bostr.26833s0368, Bostr.26833s0371, Bostr.26833s0369, Bostr.26833s0372, Bostr.20129s0285, Bostr.7128s0313

Genes (6): Bostr.26833s0368, Bostr.26833s0371, Bostr.26833s0369, Bostr.26833s0372, Bostr.20129s0285, Bostr.7128s0313

Pathway name: heptaprenyl diphosphate biosynthesis

Identifier: PWY-5807
Pathway class: All-trans Polyprenyl Diphosphate Biosynthesis
Linked pathways: (2E,6E)-farnesyl diphosphate -> trans, trans-farnesyl diphosphate biosynthesis
Evidence in the reference record: computational

Summary (from the reference record of this pathway):
In this pathway multiple units of isopentenyl diphosphate (IPP) undergo a series of polymerizations to form a polyisoprenoid chain.

The sequential addition of isoprenyl units to (2E,6E)-farnesyl diphosphate is performed by polyprenyl diphosphate synthase enzymes such as the Escherichia coli enzyme octaprenyl diphosphate synthase.

Additional isoprenoid units are added to a maximal length that is determined by the specific enzyme. Most organisms generate polyprenyl chains of predominantly one length. Once completed, the polyprenyl chain is incorporated into other molecules, such as quinones. The enzyme that attaches the polyprenyl chain to the quinone precursor molecule does not have a preference towards a particular length. Thus, the length of the polyprenyl chain in the mature quinone molecule is determined by the predominant polyprenyl diphosphate synthase enzyme of the organism.

In most organisms there is one type of a predominant quinone, with a specific polyprenyl chain length. However, most organisms also have minor amounts of quinones with a different polyprenyl chain length.

Organisms whose main quinone contains a chain of 7 isoprenyl units include some Gram-negative bacteria (for example, the gliding bacterium Flexibacter elegans and the phototroph Allochromatium vinosum strain D), but mostly Gram-positive bacteria, such as many members of the Bacillus, Staphylococcus and Listeria genera. For a review detailing the polyprenyl chain length in different bacteria, see [PMID 7022156].
